Organism: Tripterygium wilfordii
Source: MapMan bin assignment (PLAZA 5.0)

Genes assigned to this bin (1):
- TWI36G0825

MapMan bin: Protein modification > lipidation > glycophosphatidylinositol (GPI) anchor addition > GPI transamidase complex > component PIG-S
Identifier: 18.3.4.2.2
Parent bin: Protein modification > lipidation > glycophosphatidylinositol (GPI) anchor addition > GPI transamidase complex
